Multi-process regulation > phosphatidylinositol and inositol phosphate system > degradation > phosphatidylinositol 3-phosphate phosphatase (MTM)
Selaginella moellendorffii, MapMan bin assignment (PLAZA 5.0)

Identifier: 27.5.2.6
Parent bin: Multi-process regulation > phosphatidylinositol and inositol phosphate system > degradation

Genes assigned to this bin (1):
- SMO367G0225
